Riboflavin biosynthesis in Caldibacillus thermoamylovorans

Class: Cofactor biosynthesis. Proteins placed by automatic annotation (unreviewed entries).

Sub-pathway: 2-hydroxy-3-oxobutyl phosphate from D-ribulose 5-phosphate
Step 1 of 1: 3,4-dihydroxy-2-butanone-4-phosphate synthase (EC 4.1.99.12); GTP cyclohydrolase II (EC 3.5.4.25). Genes: ribBA (BT1A1_2504, A0A090IXB2)
  D-ribulose 5-phosphate = (2S)-2-hydroxy-3-oxobutyl phosphate + formate + H(+) [RHEA:18457]
  GTP + 4 H2O = 2,5-diamino-6-hydroxy-4-(5-phosphoribosylamino)-pyrimidine + formate + 2 phosphate + 3 H(+) [RHEA:23704]

Sub-pathway: 5-amino-6-(D-ribitylamino)uracil from GTP
Step 2 of 4: diaminohydroxyphosphoribosylaminopyrimidine deaminase (EC 3.5.4.26); 5-amino-6-(5-phosphoribosylamino)uracil reductase (EC 1.1.1.193). Genes: ribD (BT1A1_2506, A0A090KUF1)
  2,5-diamino-6-hydroxy-4-(5-phosphoribosylamino)-pyrimidine + H2O + H(+) = 5-amino-6-(5-phospho-D-ribosylamino)uracil + NH4(+) [RHEA:21868]
  5-amino-6-(5-phospho-D-ribitylamino)uracil + NADP(+) = 5-amino-6-(5-phospho-D-ribosylamino)uracil + NADPH + H(+) [RHEA:17845]

Sub-pathway: riboflavin from 2-hydroxy-3-oxobutyl phosphate and 5-amino-6-(D-ribitylamino)uracil
Step 1 of 2: 6,7-dimethyl-8-ribityllumazine synthase (EC 2.5.1.78). Genes: ribH (BT1A1_2503, A0A090IW50)
  (2S)-2-hydroxy-3-oxobutyl phosphate + 5-amino-6-(D-ribitylamino)uracil = 6,7-dimethyl-8-(1-D-ribityl)lumazine + phosphate + 2 H2O + H(+) [RHEA:26152]
